LPS lipid A biosynthesis in Termitidicoccus mucosus

Class: Bacterial outer membrane biogenesis. Proteins placed by automatic annotation (unreviewed entries).

Member: UDP-3-O-(3-hydroxymyristoyl)glucosamine N-acyltransferase (EC 2.3.1.191). Genes: lpxD (AW736_03050, A0A178IP21)
  a UDP-3-O-[(3R)-3-hydroxyacyl]-alpha-D-glucosamine + a (3R)-hydroxyacyl-[ACP] = a UDP-2-N,3-O-bis[(3R)-3-hydroxyacyl]-alpha-D-glucosamine + holo-[ACP] + H(+) [RHEA:53836]
